MapMan bin: protein > folding > chaperones and co-chaperones > small HSPs;stress > abiotic
Species: Chlamydomonas reinhardtii
Database: MapMan bin assignment (MapMan 3, JGI v5.5)
Parent bin: protein > folding > chaperones and co-chaperones > small HSPs;stress
Child terms with annotated genes: protein > folding > chaperones and co-chaperones > small HSPs;stress > abiotic > heat (3)

protein > folding > chaperones and co-chaperones > small HSPs;stress > abiotic > heat (3):
CHLRE_14g617450v5, CHLRE_14g617400v5, CHLRE_07g318800v5
